Lipoate biosynthesis in Acetoanaerobium sticklandii DSM 519

Genome GCF_000196455.1 (Clostridia); 2 of 3 orthologous groups present.

- LipA, Lipoate synthase (COG0320; EC 2.8.1.8): CLOST_RS10520 (WP_013362300.1, 282 aa)
- LplA, Lipoate-protein ligase A (COG0095; EC 6.3.1.20): CLOST_RS10445 (WP_013362284.1, 325 aa), CLOST_RS10515 (WP_013362299.1, 330 aa)
Not found in this genome: LipB (COG0321)
